A KEGG organism pathway
Organism: Komagataella phaffii (Eukaryotes > Fungi > Ascomycetes > Pichiomycetes)
The steps and any description are KEGG's general ones. This genome's genes are matched to them by orthology.

Genes
- PAS_chr3_0219: DNA helicase and DNA-dependent ATPase [K03657; EC 5.6.2.4]
- PAS_chr4_0124: ATP-binding protein required for mismatch repair in mitosis and meiosis [K10858]
- PAS_chr2-1_0165: Protein required for mismatch repair in mitosis and meiosis as well as crossing over during meiosis [K08734]
- PAS_chr2-1_0094: Protein required for mismatch repair in mitosis and meiosis, forms a complex with Msh2p to repair bo [K08737]
- PAS_chr1-4_0634: Protein that forms heterodimers with Msh3p and Msh6p [K08735]
- PAS_chr1-4_0376: Mismatch repair protein [K08736]
- PAS_chr1-4_0269: Replication factor C subunit [K10754]
- PAS_chr1-3_0030: replication factor C subunit [K10755]
- PAS_chr2-1_0619: Subunit of heteropentameric Replication factor C (RF-C) [K10755]
- PAS_chr1-4_0556: Replication factor C [K10756]
- PAS_chr2-1_0069: Subunit of heteropentameric Replication factor C (RF-C), which is a DNA binding protein and ATPase T [K10756]
- PAS_chr3_0233: Proliferating cell nuclear antigen (PCNA) [K04802]
- PAS_chr1-1_0113: Subunit of heterotrimeric Replication Protein A (RPA) [K07466]
- PAS_chr4_0034: Subunit of heterotrimeric Replication Protein A (RPA) [K10739]
- PAS_chr3_0961: hypothetical protein [K10740]
- PAS_chr2-1_0163: Catalytic subunit of DNA polymerase delta [K02327; EC 2.7.7.7]
- PAS_chr2-1_0395: DNA polymerase III (delta) subunit, essential for cell viability [K02328]
- PAS_chr1-4_0146: hypothetical protein [K03504]
- PAS_chr3_1112: DNA ligase found in the nucleus and mitochondria [K10747; EC 6.5.1.1, 6.5.1.6, 6.5.1.7]

This pathway is Mismatch repair - Komagataella phaffii.
KEGG pathway ppa03430
Class: Genetic Information Processing > Replication and repair
